EMBL GEMs Legionella jordanis BL 540: Carbohydrates and related molecules
Organism: Legionella jordanis BL 540
4 reactions and 2 genes.
The model file names no subsystems; reactions are grouped by the subsystem or pathway that their identifiers have in BiGG, VMH, KEGG or MetaCyc, so a group may be only a fragment of its pathway.

1. Alpha amylase, EC 3.2.1.1
   Starch → Dextrin  (extracellular space)
   Genes: WP_058470916.1

2. FORAMD, EC 3.5.1.49
   H2O + Formamide → Formate + Ammonium  (cytosol)

3. Inositol catabolic reactions  lumped
   ATP + 2-Inosose → ADP + Dihydroxyacetone phosphate + 2 H+ + Malonate semialdehyde  (cytosol)

4. Methyl cis aconitase
   2-Methylcitrate ⇌ Methylisocitrate  (cytosol)
   Genes: WP_058470983.1